ORUFI04G30650 targets (part 4 of 7)
Oryza rufipogon, PlantRegMap

Method: promoter scan with the factor's binding motif, no further support

Genes with the motif in their promoter, continued:
ORUFI02G21970, ORUFI02G06790, ORUFI02G06230, ORUFI03G40760, ORUFI03G27500, ORUFI02G14560, ORUFI02G00520, ORUFI07G18700, ORUFI04G08020, ORUFI05G05460, ORUFI07G23870, ORUFI11G24830, ORUFI10G06390, ORUFI09G19860, ORUFI09G07860, ORUFI06G05640, ORUFI01G31720, ORUFI02G02140, ORUFI07G22890, ORUFI06G08840, ORUFI02G23010, ORUFI12G02700, ORUFI03G18230, ORUFI02G16890, ORUFI12G16340,
ORUFI10G19650, EPlORUG00000000483, ORUFI10G14330, ORUFI02G39330, ORUFI08G00590, ORUFI12G04180, ORUFI06G05030, ORUFI09G17000, ORUFI04G11260, ORUFI01G03760, ORUFI03G05610, ORUFI01G05070, ORUFI03G40810, ORUFI09G11880, ORUFI02G07110, ORUFI07G20240, ORUFI08G09670, ORUFI06G07270, ORUFI01G23200, ORUFI08G08860, ORUFI01G34520, ORUFI05G13090, ORUFI03G08340, ORUFI04G08290, ORUFI08G22440,
ORUFI10G20290, ORUFI02G20360, ORUFI12G15000, ORUFI05G26110, ORUFI06G09720, ORUFI03G43210, ORUFI07G14490, ORUFI08G09190, ORUFI03G13090, ORUFI01G03890, ORUFI02G18350, ORUFI07G13730, ORUFI12G18600, ORUFI09G06240, ORUFI07G11290, ORUFI07G18780, ORUFI06G02090, ORUFI07G11930, ORUFI09G02390, ORUFI09G03960, ORUFI01G02310, ORUFI12G07100, ORUFI03G01900, ORUFI11G17000, ORUFI09G11270,
ORUFI05G11530, ORUFI12G15060, ORUFI04G13530, ORUFI04G16500, ORUFI04G14600, ORUFI02G18310, ORUFI05G16490, ORUFI06G07580, ORUFI01G24400, ORUFI03G04700, ORUFI09G19150, ORUFI07G20380, ORUFI11G05610, ORUFI11G07450, ORUFI03G17860, ORUFI01G14760, ORUFI09G03700, ORUFI08G00030, ORUFI02G05450, ORUFI01G23370, ORUFI01G26000, ORUFI09G19130, ORUFI02G28350, EPlORUG00000003098, ORUFI12G05720,
ORUFI02G37920, ORUFI05G12670, ORUFI05G18950, ORUFI04G08340, ORUFI08G12340, ORUFI02G22850, ORUFI05G13950, ORUFI03G25180, ORUFI12G13210, ORUFI08G19170, ORUFI02G00030, ORUFI12G18860, ORUFI02G06350, EPlORUG00000002434, ORUFI04G06910, ORUFI03G12090, ORUFI11G21580, ORUFI05G14700, ORUFI06G19800, ORUFI03G11460, ORUFI05G02270, ORUFI03G41150, ORUFI02G39130, ORUFI02G36930, ORUFI04G11950,
ORUFI05G03520, ORUFI12G01480, ORUFI07G13220, ORUFI05G04730, ORUFI10G14030, ORUFI02G12460, ORUFI08G03480, EPlORUG00000000340, ORUFI02G03870, ORUFI02G29990, ORUFI01G39980, ORUFI09G05480, ORUFI07G11490, ORUFI03G18310, ORUFI07G01650, ORUFI09G07350, ORUFI01G19180, ORUFI03G43140, ORUFI03G12310, ORUFI06G19230, ORUFI06G17810, ORUFI01G03830, ORUFI01G37640, ORUFI01G12690, ORUFI03G16680,
ORUFI01G22700, ORUFI08G03520, ORUFI12G18220, ORUFI09G03900, ORUFI12G04420, ORUFI02G10770, ORUFI02G02970, ORUFI01G08990, ORUFI05G20770, ORUFI03G13620, ORUFI01G03520, ORUFI08G12160, ORUFI02G21490, ORUFI02G29220, ORUFI01G39540, ORUFI05G26590, ORUFI01G33040, ORUFI07G26020, ORUFI05G10090, ORUFI09G14230, ORUFI01G03240, ORUFI11G22190, ORUFI10G18390, ORUFI06G12360, ORUFI05G03930,
ORUFI07G01500, ORUFI07G25160, ORUFI05G00590, ORUFI05G03260, ORUFI10G02160, ORUFI10G20210, ORUFI07G21160, ORUFI05G07350, ORUFI04G13670, ORUFI08G05710, ORUFI01G22730, ORUFI03G21960, ORUFI06G09480, ORUFI10G00730, ORUFI11G07350, ORUFI08G01940, ORUFI05G03530, ORUFI03G23660, ORUFI12G12320, ORUFI10G06170, ORUFI03G28950, ORUFI07G03200, ORUFI08G00370, ORUFI01G10070, ORUFI03G08910,
ORUFI03G37610, ORUFI12G06090, ORUFI01G40470, ORUFI12G11100, ORUFI05G01460, ORUFI04G14660, ORUFI07G05650, ORUFI05G00080, ORUFI11G03760, ORUFI07G03100, ORUFI11G18600, ORUFI01G00050, ORUFI03G18890, ORUFI01G07770, ORUFI08G25380, ORUFI05G30080, ORUFI07G27250, ORUFI10G00510, ORUFI08G10660, ORUFI03G34330, ORUFI01G06360, ORUFI09G13600, ORUFI11G09630, ORUFI03G15430, ORUFI08G23620,
ORUFI06G04170, ORUFI03G16390, ORUFI10G16020, ORUFI01G24200, ORUFI01G13450, ORUFI01G01250, ORUFI01G34200, ORUFI03G18620, ORUFI03G09760, ORUFI01G11670, ORUFI07G06490, ORUFI08G19710, ORUFI12G03760, ORUFI08G18850, ORUFI03G41910, ORUFI06G18930, ORUFI03G19820, ORUFI09G17770, ORUFI08G26130, ORUFI07G12390, ORUFI08G02060, ORUFI02G07740, ORUFI10G16100, ORUFI05G16360, ORUFI04G30850,
ORUFI03G25100, ORUFI02G04130, ORUFI06G02010, ORUFI02G28870, ORUFI04G11730, ORUFI02G35740, ORUFI05G09330, ORUFI12G14290, ORUFI12G19260, ORUFI01G45660, ORUFI07G03850, ORUFI02G15200, ORUFI08G26050, ORUFI08G18640, ORUFI11G16460, ORUFI04G20390, ORUFI03G24010, ORUFI04G05750, ORUFI06G22660, ORUFI05G09630, ORUFI02G19980, ORUFI07G23660, ORUFI02G38270, ORUFI03G39840, ORUFI01G16220,
ORUFI01G23020, ORUFI11G02060, ORUFI08G05000, ORUFI09G20450, ORUFI08G23410, ORUFI01G40090, ORUFI05G03270, ORUFI02G37520, ORUFI03G29180, ORUFI05G02770, ORUFI10G15340, ORUFI02G00380, ORUFI07G20150, ORUFI05G26700, ORUFI03G14840, ORUFI09G01020, ORUFI06G28390, ORUFI02G21920, ORUFI05G10460, ORUFI02G32820, ORUFI05G21840, ORUFI07G01050, ORUFI06G28210, ORUFI04G18250, ORUFI01G10120,
ORUFI08G11580, ORUFI04G21930, ORUFI06G02390, ORUFI06G22950, ORUFI12G17680, ORUFI07G23520, ORUFI01G45100, ORUFI01G45030, ORUFI03G37420, ORUFI03G42130, ORUFI05G06900, ORUFI10G15050, ORUFI03G31780, ORUFI03G24590, ORUFI01G34470, ORUFI03G13190, ORUFI12G17330, ORUFI07G08980, ORUFI03G01650, ORUFI05G18690, ORUFI07G24340, ORUFI02G00280, ORUFI03G28910, ORUFI03G29810, ORUFI08G00970,
ORUFI02G14530, ORUFI05G15770, ORUFI09G06250, ORUFI01G24160, ORUFI02G37390, ORUFI06G03770, ORUFI04G18240, ORUFI08G13700, ORUFI06G02790, ORUFI08G00140, ORUFI05G10040, ORUFI03G19950, ORUFI07G25330, ORUFI07G13660, ORUFI05G11390, ORUFI10G13190, ORUFI05G05240, ORUFI05G10100, ORUFI01G48770, ORUFI03G13560, ORUFI04G19930, ORUFI08G03810, ORUFI03G18060, ORUFI11G05670, ORUFI04G00120,
ORUFI01G13080, ORUFI03G41260, ORUFI02G04070, ORUFI05G10380, ORUFI07G01100, ORUFI05G25580, ORUFI11G17090, ORUFI01G40770, ORUFI02G25010, ORUFI01G07350, ORUFI11G02990, ORUFI12G00030, ORUFI06G19370, ORUFI04G08120, ORUFI01G42890, ORUFI02G38120, ORUFI10G18030, ORUFI01G42230, ORUFI03G17100, ORUFI10G03990, ORUFI10G06620, ORUFI03G22000, ORUFI09G00410, ORUFI08G26460, ORUFI01G16380,
ORUFI03G16800, ORUFI02G08080, ORUFI12G02000, ORUFI09G11260, ORUFI09G12400, EPlORUG00000000156, ORUFI05G04770, ORUFI03G02680, ORUFI09G14330, ORUFI04G21180, ORUFI03G18610, ORUFI09G21000, ORUFI03G07320, ORUFI09G19330, ORUFI12G08200, ORUFI09G02270, ORUFI06G21740, ORUFI02G10570, ORUFI04G21650, ORUFI05G01980, ORUFI11G21280, ORUFI07G23190, ORUFI07G25980, ORUFI01G25630, ORUFI02G36670,
ORUFI01G45150, ORUFI01G07810, ORUFI05G29040, ORUFI11G12610, ORUFI09G20580, ORUFI01G38430, ORUFI05G09940, ORUFI05G22450, ORUFI12G08100, ORUFI09G11000, ORUFI06G00480, ORUFI03G24270, ORUFI01G23800, ORUFI10G19460, ORUFI12G00420, ORUFI06G13690, ORUFI04G11250, ORUFI01G37500, ORUFI01G47430, ORUFI01G06130, ORUFI05G18800, ORUFI01G11770, ORUFI11G07010, ORUFI01G21970, ORUFI10G20350,
ORUFI03G04120, ORUFI07G25420, ORUFI05G24130, ORUFI11G02190, ORUFI02G02400, ORUFI08G22500, ORUFI12G05010, ORUFI04G09510, ORUFI10G05340, ORUFI04G26750, ORUFI10G01050, ORUFI08G25670, ORUFI04G26970, ORUFI03G21230, ORUFI06G25980, ORUFI02G34790, ORUFI12G00130, ORUFI11G09500, ORUFI04G15670, ORUFI01G09920, ORUFI11G23800, ORUFI02G05300, ORUFI12G11670, ORUFI03G16550, ORUFI05G21180,
ORUFI07G08610, ORUFI05G06220, ORUFI12G17550, ORUFI11G17450, ORUFI01G03470, ORUFI10G16740, ORUFI11G13430, ORUFI04G18210, ORUFI06G10510, ORUFI03G43080, ORUFI03G24250, ORUFI11G08690, ORUFI10G16390, ORUFI02G28090, ORUFI02G17990, ORUFI05G03850, ORUFI01G45490, ORUFI10G02390, ORUFI06G03720, ORUFI07G24390, ORUFI04G31650, ORUFI07G01580, ORUFI01G19590, ORUFI07G11360, ORUFI04G25200,
ORUFI01G38320, ORUFI04G20160, ORUFI11G01290, ORUFI01G28270, ORUFI05G16230, ORUFI01G15990, ORUFI03G13430, ORUFI08G24210, ORUFI09G16440, ORUFI06G07420, ORUFI06G21380, ORUFI12G22020, ORUFI05G14280, ORUFI11G18860, ORUFI08G09930, ORUFI03G23890, ORUFI05G09770, ORUFI12G05310, ORUFI11G14760, ORUFI05G25090, ORUFI05G10490, ORUFI01G06090, ORUFI03G33320, ORUFI12G05030, ORUFI07G25640,
ORUFI04G18710, ORUFI01G27790, ORUFI01G14510, ORUFI03G43320, ORUFI08G11880, ORUFI02G39460, ORUFI01G05320, ORUFI08G19350, ORUFI05G09310, ORUFI08G17790, ORUFI02G04780, ORUFI08G18750, ORUFI06G00730, ORUFI06G29070, ORUFI07G18270, ORUFI09G08450, ORUFI09G00880, ORUFI03G01730, ORUFI03G17910, ORUFI04G18550, ORUFI12G13400, ORUFI03G39230, ORUFI01G15550, ORUFI01G22660, ORUFI12G18450,
ORUFI10G14630, ORUFI07G06290, ORUFI06G01320, ORUFI04G18740, ORUFI02G35290, ORUFI01G28280, ORUFI12G13670, ORUFI05G12970, ORUFI10G20400, ORUFI10G12650, ORUFI12G10420, ORUFI04G19290, ORUFI04G17650, EPlORUG00000002698, ORUFI03G11570, ORUFI02G06440, ORUFI03G24240, ORUFI10G04980, ORUFI01G20000, ORUFI08G09120, ORUFI12G04960, ORUFI07G21320, ORUFI11G18340, ORUFI07G03860, ORUFI01G34290,
ORUFI09G17800, ORUFI01G49380, ORUFI11G07880, ORUFI02G29080, ORUFI02G19550, ORUFI10G11280, ORUFI01G33300, ORUFI08G09810, ORUFI06G19340, ORUFI07G26850, ORUFI07G25290, ORUFI01G43690, ORUFI03G39380, ORUFI09G13480, ORUFI01G38230, ORUFI09G09050, ORUFI02G23550, ORUFI02G07450, ORUFI08G01440, ORUFI01G03090, ORUFI03G29400, ORUFI01G46540, ORUFI09G15580, ORUFI03G40990, ORUFI08G12410,
ORUFI07G26120, ORUFI04G23740, ORUFI07G21230, ORUFI02G01060, ORUFI01G16780, ORUFI07G22010, ORUFI01G43910, ORUFI08G18430, ORUFI03G07780, ORUFI03G14280, ORUFI03G38320, ORUFI12G03670, ORUFI01G38270, ORUFI04G28340, ORUFI01G08260, ORUFI05G20500, ORUFI06G25410, ORUFI07G16290, ORUFI03G18710, ORUFI07G20600, ORUFI07G07660, ORUFI09G10680, ORUFI07G14980, ORUFI07G05190, ORUFI03G37470,
ORUFI02G28620, ORUFI05G29490, ORUFI02G22580, ORUFI02G08030, ORUFI02G37160, ORUFI01G07210, ORUFI01G22030, ORUFI06G03430, ORUFI05G07560, ORUFI03G34790, ORUFI11G15560, ORUFI01G26450, ORUFI06G07980, ORUFI09G03230, ORUFI01G40630, ORUFI08G17830, ORUFI05G23560, ORUFI03G01620, ORUFI03G10220, ORUFI02G07050, ORUFI11G22570, ORUFI09G10120, ORUFI05G14960, ORUFI10G16930, ORUFI01G07100,
ORUFI02G09520, ORUFI06G06850, ORUFI08G20860, ORUFI06G19770, ORUFI01G04040, ORUFI08G23710, ORUFI04G14520, ORUFI06G24420, ORUFI09G12850, ORUFI10G03180, ORUFI02G32750, ORUFI01G45280, ORUFI01G24430, ORUFI11G24080, ORUFI04G01900, ORUFI02G01490, ORUFI02G07860, ORUFI01G47550, ORUFI06G23100, ORUFI07G02840, ORUFI10G00940, ORUFI04G20360, ORUFI12G15050, ORUFI01G22130, ORUFI12G14050,
ORUFI04G01150, ORUFI10G17310, ORUFI08G16020, ORUFI07G24810, ORUFI04G05400, ORUFI08G23360, ORUFI06G09920, ORUFI02G07160, ORUFI06G28270, ORUFI12G15960, ORUFI07G02440, ORUFI02G38290, ORUFI07G22760, ORUFI06G27810, ORUFI03G25060, ORUFI03G01970, ORUFI07G06570, ORUFI09G19120, ORUFI09G04200, ORUFI06G23050, ORUFI01G29220, ORUFI05G16760, ORUFI01G47040, ORUFI05G14780, ORUFI07G20790,
ORUFI03G19050, ORUFI07G22440, ORUFI05G04620, ORUFI03G32880, ORUFI02G08540, ORUFI02G37460, ORUFI07G02660, ORUFI07G19190, ORUFI05G10410, ORUFI04G27150, ORUFI06G03020, ORUFI01G22620, ORUFI12G03810, ORUFI04G30320, ORUFI04G21420, ORUFI09G15840, ORUFI06G02690, ORUFI06G02220, ORUFI07G04770, ORUFI03G40140, ORUFI05G08180, EPlORUG00000000660, ORUFI02G13320, ORUFI03G18770, ORUFI02G02410,
ORUFI01G41280, ORUFI03G38840, ORUFI10G20150, ORUFI01G16990, ORUFI09G12410, ORUFI05G00670, ORUFI06G23960, ORUFI05G26160, ORUFI09G00090, ORUFI02G01860, ORUFI02G09360, EPlORUG00000000487, ORUFI08G21990, ORUFI04G27910, ORUFI05G21240, ORUFI12G21730, ORUFI01G13720, EPlORUG00000001176, ORUFI07G13930, ORUFI07G02580, ORUFI02G17400, ORUFI03G33770, ORUFI03G29600, ORUFI07G20940, ORUFI12G13800,
ORUFI08G02900, ORUFI02G37700, ORUFI01G19860, ORUFI05G06380, ORUFI02G27580, ORUFI09G16160, ORUFI11G22820, ORUFI03G35260, ORUFI04G29990, ORUFI12G18990, ORUFI03G22380, ORUFI01G25480, ORUFI09G08510, ORUFI09G08500, ORUFI09G06340, ORUFI06G06260, ORUFI01G29460, ORUFI06G01700, ORUFI03G37910, ORUFI06G15130, ORUFI10G00670, ORUFI04G07920, ORUFI06G03700, ORUFI03G16650, ORUFI11G04740,
ORUFI06G23920, ORUFI10G14190, ORUFI03G18520, ORUFI10G21110, ORUFI01G35090, ORUFI09G06330, ORUFI01G33750, ORUFI04G30640, ORUFI11G08120, ORUFI06G20150, ORUFI02G32380, ORUFI11G19210, ORUFI05G04250, ORUFI05G18620, ORUFI11G10290, ORUFI07G00930, ORUFI06G27250, ORUFI12G03620, ORUFI12G07980, ORUFI03G40320, ORUFI03G11000, ORUFI12G04980, ORUFI08G17360, ORUFI05G27430, ORUFI11G19830,
ORUFI07G14650, ORUFI12G13600, ORUFI06G07410, ORUFI05G06990, ORUFI03G04800, ORUFI07G21880, ORUFI10G16470, ORUFI07G07940, ORUFI04G15900, ORUFI11G18990, ORUFI09G15140, ORUFI02G07550, ORUFI02G18540, ORUFI06G07660, ORUFI07G25380, ORUFI05G00700, ORUFI05G07320, ORUFI09G15380, ORUFI09G02380, ORUFI03G23950, ORUFI05G01180, ORUFI08G23010, ORUFI02G05880, ORUFI05G02660, ORUFI12G20490,
ORUFI04G29680, ORUFI09G13010, ORUFI04G26670, ORUFI09G04440, ORUFI06G24720, ORUFI03G06560, ORUFI12G08610, ORUFI11G16970, ORUFI06G07070, ORUFI09G22080, ORUFI12G12290, ORUFI01G13250, ORUFI03G25640, ORUFI08G04530, ORUFI11G19880, ORUFI12G20080, ORUFI02G15850, ORUFI04G00280, ORUFI04G29770, ORUFI08G00870, ORUFI05G20860, ORUFI11G06930, ORUFI11G22480, ORUFI12G16930, ORUFI05G28660,
ORUFI12G03400, ORUFI08G01030, ORUFI12G21390, ORUFI09G15410, ORUFI05G20310, ORUFI03G36420, ORUFI03G33710, ORUFI01G47760, ORUFI01G21990, ORUFI09G16940, ORUFI05G05740, ORUFI12G03180, ORUFI03G21670, ORUFI03G08860, ORUFI01G22070, ORUFI03G32260, ORUFI08G18970, ORUFI01G04790, ORUFI10G01010, ORUFI06G04090, ORUFI09G08860, ORUFI02G00780, ORUFI03G18660, ORUFI08G14490, ORUFI05G27860,
ORUFI04G00710, ORUFI09G19370, ORUFI08G16700, ORUFI12G19240, ORUFI04G15250, ORUFI03G11560, ORUFI09G12290, ORUFI03G06260, ORUFI11G22090, ORUFI07G22480, EPlORUG00000003195, ORUFI10G19050, ORUFI08G21640, ORUFI12G16510, ORUFI09G01250, ORUFI06G18580, ORUFI03G38010, ORUFI07G18710, ORUFI01G45110, ORUFI03G29000, ORUFI01G47580, ORUFI01G31200, ORUFI04G14030, ORUFI11G17690, ORUFI03G34040,
ORUFI06G29800, ORUFI12G13410, ORUFI06G04230, ORUFI01G31850, ORUFI04G16080, ORUFI01G12440, ORUFI04G12030, ORUFI02G02280, ORUFI11G11790, ORUFI05G23180, ORUFI06G02470, ORUFI06G19980, ORUFI02G32740, ORUFI05G11690, ORUFI05G08970, ORUFI07G18720, ORUFI01G06220, ORUFI12G08800, ORUFI01G30110, ORUFI04G16480, ORUFI11G00900, ORUFI05G20890, ORUFI06G30210, ORUFI04G19500, ORUFI10G19570,
ORUFI03G03810, ORUFI05G03830, ORUFI02G35340, ORUFI02G06820, ORUFI04G23620, ORUFI12G04640, ORUFI07G14020, ORUFI10G09940, ORUFI01G20320, ORUFI01G17220, ORUFI09G18020, ORUFI07G05980, ORUFI08G01810, ORUFI08G21620, ORUFI06G00700, ORUFI02G17000, ORUFI01G17100, ORUFI11G13600, ORUFI12G04210, ORUFI06G10610, ORUFI01G24020, ORUFI08G08010, ORUFI01G19090, ORUFI02G23790, ORUFI09G17940,
ORUFI01G44260, ORUFI02G13200, EPlORUG00000001066, ORUFI04G31150, ORUFI01G34270, ORUFI04G10570, ORUFI09G12590, ORUFI05G16680, ORUFI02G14500, ORUFI01G02380, ORUFI02G04810, ORUFI12G18820, ORUFI06G05970, ORUFI09G18950, ORUFI02G21660, ORUFI08G04300, ORUFI07G27890, ORUFI01G12650, ORUFI01G14820, ORUFI02G35140, ORUFI02G34930, ORUFI09G02360, ORUFI02G21720, ORUFI02G32250, ORUFI08G00800,
ORUFI12G14950, ORUFI05G12730, ORUFI11G17040, ORUFI01G36420, ORUFI02G23820, ORUFI03G23590, ORUFI04G26700, ORUFI07G02230, ORUFI03G18190, ORUFI03G22360, ORUFI07G22200, ORUFI01G48450, ORUFI01G26650, ORUFI10G12870, ORUFI11G21540, ORUFI08G24970, ORUFI03G09110, ORUFI05G25830, ORUFI10G09160, ORUFI09G01300, ORUFI09G01830, ORUFI03G24790, ORUFI02G14140, ORUFI08G02960, ORUFI03G36500,
ORUFI11G21300, ORUFI10G13680, ORUFI02G19970, ORUFI01G14700, ORUFI07G05700, ORUFI11G11390, ORUFI05G24140, ORUFI07G25920, ORUFI09G13500, ORUFI08G14530, ORUFI07G19950, ORUFI04G00820, ORUFI01G39080, ORUFI05G06860, ORUFI11G13620, ORUFI02G32230, ORUFI11G17500, EPlORUG00000003025, ORUFI02G11320, ORUFI06G18450, ORUFI08G12720, ORUFI01G21480, ORUFI07G16520, ORUFI12G04790, ORUFI02G25550,
ORUFI08G11500, ORUFI01G11300, ORUFI02G36220, ORUFI04G05740, ORUFI02G37270, ORUFI03G24690, ORUFI05G02810, ORUFI08G15560, ORUFI01G44590, ORUFI01G46400, ORUFI04G05320, ORUFI03G30880, ORUFI01G20300, ORUFI06G05220, ORUFI01G12430, ORUFI05G20970, ORUFI06G14490, ORUFI06G10710, ORUFI02G06500, ORUFI08G01660, ORUFI11G21070, ORUFI03G32360, ORUFI07G16710, ORUFI06G28860, ORUFI10G08890,
EPlORUG00000000322, ORUFI12G05140, ORUFI01G24670, ORUFI03G25630, ORUFI09G08990, ORUFI05G05140, ORUFI01G14740, ORUFI07G03130, ORUFI01G22940, ORUFI12G10760, ORUFI08G23640, ORUFI06G25200, ORUFI08G09850, ORUFI10G01710, ORUFI10G01130, ORUFI05G05780, ORUFI03G29880, ORUFI04G14800, ORUFI04G29450, ORUFI01G02640, ORUFI12G10280, ORUFI10G14370, ORUFI02G17860, ORUFI07G20890, ORUFI03G34130,
ORUFI05G13560, ORUFI01G45650, ORUFI01G35910, ORUFI01G09880, ORUFI04G06920, ORUFI03G12510, ORUFI01G07060, ORUFI01G07640, ORUFI03G19270, ORUFI03G12760, ORUFI11G10950, ORUFI09G15180, ORUFI05G05190, ORUFI01G23440, ORUFI02G03200, ORUFI08G03980, ORUFI11G13520, ORUFI08G25300, ORUFI09G18740, ORUFI05G25940, ORUFI04G00290, ORUFI01G47870, ORUFI03G32730, ORUFI02G20860, ORUFI07G03620,
ORUFI03G00920, ORUFI07G21470, ORUFI03G11140, ORUFI04G06170, ORUFI04G17920, ORUFI03G25990, ORUFI03G39980, ORUFI11G19740, ORUFI06G28440, ORUFI10G05150, ORUFI02G08530, ORUFI08G18710, ORUFI04G27880, ORUFI04G02670, ORUFI01G16930, ORUFI11G01170, ORUFI08G20130, ORUFI04G12240, ORUFI01G10930, ORUFI01G01560, ORUFI03G26750, ORUFI03G35400, ORUFI03G15290, ORUFI03G00710, ORUFI08G16350,
ORUFI12G12040, ORUFI05G11400, ORUFI01G16560, ORUFI02G18050, ORUFI08G10220, ORUFI03G28710, ORUFI11G03630, ORUFI11G11870, ORUFI06G23870, ORUFI10G16480, EPlORUG00000000485, ORUFI05G28480, ORUFI04G16040, ORUFI07G19850, ORUFI08G02530, ORUFI12G16190, ORUFI07G13520, ORUFI12G17130, ORUFI11G08960, ORUFI02G25310, ORUFI05G16580, ORUFI06G01990, ORUFI04G25510, ORUFI12G21240, ORUFI01G32460,
ORUFI03G38300, ORUFI02G12680, ORUFI06G23830, EPlORUG00000000327, ORUFI03G10090, ORUFI03G38720, ORUFI01G23930, ORUFI11G16100, ORUFI04G16510, ORUFI04G14550, ORUFI09G17810, ORUFI12G16500, ORUFI06G06370, ORUFI02G23400, ORUFI03G42750, ORUFI08G16420, ORUFI07G16060, ORUFI06G30230, ORUFI11G20400, ORUFI03G27930, ORUFI04G03890, ORUFI07G24030, ORUFI11G15270, ORUFI10G02880, ORUFI07G28070,
ORUFI01G04280, ORUFI04G16200, ORUFI05G07330, ORUFI03G40590, ORUFI04G30240, ORUFI03G36940, EPlORUG00000002969, ORUFI02G21310, ORUFI10G18940, ORUFI05G26740, ORUFI12G14080, ORUFI02G26480, ORUFI06G06190, ORUFI03G43540, ORUFI02G27680, ORUFI02G07070, ORUFI07G03690, ORUFI10G12200, ORUFI03G43170, ORUFI06G00230, ORUFI12G13200, ORUFI09G21090, ORUFI04G18390, ORUFI07G05030, ORUFI01G24010,
ORUFI02G26360, ORUFI04G15690, ORUFI02G03260, ORUFI03G38290, ORUFI11G03710, ORUFI12G07580, ORUFI02G05040, ORUFI06G23460, ORUFI11G05010, ORUFI05G26070, ORUFI07G21590, ORUFI02G11570, ORUFI04G19890, ORUFI04G18060, ORUFI10G15380, ORUFI05G17010, ORUFI06G26750, ORUFI08G21660, ORUFI04G08570, ORUFI10G11210, ORUFI06G23910, ORUFI01G03290, ORUFI10G16080, ORUFI08G08460, ORUFI10G09080,
ORUFI07G10090, ORUFI02G15490, ORUFI10G07520, ORUFI11G15910, ORUFI03G33570, ORUFI08G19540, ORUFI06G26700, ORUFI05G04560, ORUFI01G44240, ORUFI02G16780, ORUFI02G33260, ORUFI01G10810, ORUFI01G47990, ORUFI11G19890, ORUFI04G27730, ORUFI05G21790, ORUFI04G31860, ORUFI02G27140, ORUFI06G10050, ORUFI02G07990, ORUFI02G21470, ORUFI01G19880, ORUFI05G21520, ORUFI01G04180, ORUFI10G00530,
ORUFI06G17950, ORUFI02G37560, ORUFI01G44760, ORUFI06G09270, ORUFI01G26830, ORUFI04G30060, ORUFI04G29150, ORUFI01G13020, ORUFI12G18330, ORUFI02G34860, ORUFI10G14700, ORUFI02G03520, ORUFI11G12580, ORUFI12G17790, ORUFI08G20460, ORUFI03G27410, ORUFI01G39560, ORUFI08G06650, ORUFI03G40460, ORUFI02G39910, ORUFI06G27090, ORUFI08G26700, ORUFI03G14050, ORUFI10G13430, ORUFI01G11540,
ORUFI02G27850, ORUFI08G00640, ORUFI10G14940, ORUFI06G10770, ORUFI03G21100, ORUFI12G18390, ORUFI11G06400, ORUFI07G24470, ORUFI10G09450, ORUFI02G34550, ORUFI10G10250, ORUFI06G17380, ORUFI10G16240, EPlORUG00000000504, ORUFI11G18680, ORUFI12G14550, ORUFI09G04260, ORUFI04G20130, ORUFI05G27270, EPlORUG00000002810, ORUFI02G38850, ORUFI10G14990, ORUFI02G07490, ORUFI12G05580, ORUFI06G12730,
ORUFI08G22020, ORUFI03G07980, ORUFI11G02330, ORUFI10G02360, ORUFI08G00100, ORUFI07G19800, ORUFI03G25240, ORUFI06G07260, ORUFI02G01160, ORUFI02G09810, ORUFI05G18590, ORUFI07G00430, ORUFI02G21060, ORUFI11G07900, ORUFI04G32250, ORUFI01G07120, ORUFI01G36210, ORUFI02G02520, ORUFI01G41490, ORUFI01G44860, ORUFI02G05940, ORUFI10G18470, ORUFI06G12980, ORUFI11G22340, EPlORUG00000000232,
ORUFI11G01080, ORUFI01G23890, ORUFI11G22250, ORUFI10G08700, ORUFI04G25150, ORUFI03G19920, ORUFI07G07340, ORUFI08G22730, ORUFI01G22160, ORUFI05G10860, ORUFI01G02830, ORUFI05G00800, ORUFI01G00390, ORUFI11G15120, ORUFI02G05790, ORUFI04G12680, ORUFI02G23930, ORUFI11G06800, ORUFI05G21900, ORUFI10G08070, ORUFI11G03470, ORUFI02G20230, ORUFI10G04720, ORUFI06G28280, ORUFI06G01270,
ORUFI08G24400, ORUFI08G03190, ORUFI01G33930, ORUFI01G29540, ORUFI06G09910, ORUFI01G16000, ORUFI03G07910, ORUFI12G06050, ORUFI07G24240, ORUFI03G20130, ORUFI02G38550, ORUFI03G07240, ORUFI06G27570, ORUFI09G09080, ORUFI01G49140, ORUFI03G02270, ORUFI07G06200, ORUFI03G06100, ORUFI02G11290, ORUFI06G10360, ORUFI02G37350, ORUFI12G02350, ORUFI12G15560, ORUFI04G25220, ORUFI05G02460,
ORUFI01G42970, ORUFI10G01800, ORUFI10G10350, ORUFI03G02460, ORUFI02G34310, ORUFI01G36430, ORUFI11G18820, ORUFI07G17740, ORUFI09G18590, ORUFI11G18510, ORUFI09G17830, ORUFI05G13110, ORUFI10G15120, ORUFI08G17940, ORUFI07G22050, ORUFI03G17560, ORUFI04G23230, ORUFI05G12790, ORUFI09G19920, ORUFI10G16000, ORUFI05G29930, ORUFI03G19940, ORUFI12G01610, ORUFI08G21030, ORUFI12G21020,
ORUFI11G20830, ORUFI12G06900, ORUFI05G27950, ORUFI11G16910, ORUFI07G18550, ORUFI12G00890, ORUFI11G15260, ORUFI08G21240, ORUFI09G14950, ORUFI09G04210, ORUFI03G05000, ORUFI03G28670, ORUFI05G06040, ORUFI02G34580, ORUFI12G20570, ORUFI10G03570, ORUFI01G20950, ORUFI08G08040, ORUFI02G07820, ORUFI02G09700, ORUFI01G14010, ORUFI04G11680, ORUFI12G21030, ORUFI02G17260, ORUFI01G02030,
ORUFI08G20560, ORUFI09G00930, ORUFI07G08770, ORUFI05G05090, ORUFI06G01880, ORUFI06G11810, ORUFI06G29680, ORUFI02G26680, ORUFI02G34070, ORUFI05G15340, ORUFI03G18460, ORUFI07G15080, ORUFI09G17380, ORUFI12G14360, ORUFI04G18960, ORUFI04G08640, ORUFI02G05120, ORUFI05G00330, ORUFI09G15610, ORUFI04G18860, ORUFI12G16210, ORUFI02G00590, ORUFI08G19050, ORUFI04G20650, ORUFI09G20090,
ORUFI04G04230, ORUFI08G18800, ORUFI01G36520, ORUFI09G10620, ORUFI05G17730, ORUFI04G22460, ORUFI09G03120, ORUFI04G16030, ORUFI01G20970, ORUFI01G41600, ORUFI01G33540, ORUFI12G18000, ORUFI06G12490, ORUFI07G11260, ORUFI01G10880, ORUFI04G22180, ORUFI06G11720, ORUFI03G37960, ORUFI03G14260, ORUFI07G04060, ORUFI03G12060, ORUFI07G19380, ORUFI02G39810, ORUFI02G31280, ORUFI08G13730,
ORUFI12G20950, ORUFI04G15770, ORUFI08G04420, ORUFI04G07160, ORUFI05G08250, ORUFI11G02790, ORUFI05G30260, ORUFI09G20670, ORUFI10G12750, ORUFI08G11900, ORUFI09G12480, ORUFI05G13590, ORUFI05G24530, ORUFI01G18360, ORUFI03G39080, ORUFI09G04140, ORUFI07G23700, ORUFI11G20750, ORUFI05G26100, ORUFI06G06320, ORUFI04G19790, ORUFI02G03720, ORUFI01G32520, ORUFI01G17900, ORUFI07G18250,
ORUFI03G22510, ORUFI03G25050, ORUFI09G16090, ORUFI12G10010, ORUFI01G36950, ORUFI03G02100, ORUFI01G12220, ORUFI04G28570, ORUFI06G28730, ORUFI09G02130, ORUFI01G08490, ORUFI02G14890, ORUFI03G06660, ORUFI01G10560, ORUFI07G18660, ORUFI09G17150, ORUFI03G22400, ORUFI01G05590, ORUFI09G21780, ORUFI04G10330, ORUFI08G15000, ORUFI12G13900, ORUFI01G26910, EPlORUG00000002935, ORUFI05G26890,
ORUFI04G23590, ORUFI04G30590, ORUFI02G10750, ORUFI03G03060, ORUFI04G06620, ORUFI09G20390, ORUFI09G19580, ORUFI03G14720, ORUFI06G21440, ORUFI01G25980, ORUFI02G02120, ORUFI06G21450, ORUFI01G35220, ORUFI01G47510, ORUFI12G14030, ORUFI05G10140, ORUFI07G19650, ORUFI01G44650, ORUFI02G21540, ORUFI04G02800, ORUFI10G00850, ORUFI08G06690, ORUFI06G16030, ORUFI07G06650, ORUFI01G33570,
ORUFI12G18430, ORUFI05G03370, ORUFI10G16460, ORUFI07G01450, ORUFI07G24780, ORUFI11G23300, ORUFI02G16760, ORUFI03G27790, ORUFI03G36250, ORUFI02G25850, ORUFI12G10490, ORUFI12G10840, EPlORUG00000001736, ORUFI08G06020, ORUFI01G02570, ORUFI04G16630, ORUFI07G24460, ORUFI06G19470, ORUFI03G19000, ORUFI01G32260, ORUFI03G43390, ORUFI01G44660, ORUFI02G39530, ORUFI08G20220, ORUFI08G18890,
ORUFI06G25560, ORUFI06G19650, ORUFI02G11650, ORUFI03G12420, ORUFI06G21260, ORUFI09G02300, ORUFI01G08210, ORUFI02G20120, ORUFI03G30030, ORUFI09G17850, ORUFI11G10880, ORUFI03G37270, ORUFI10G08280, ORUFI02G00820, ORUFI02G39540, ORUFI03G12960, ORUFI10G11070, ORUFI01G08080, ORUFI07G27060, ORUFI03G06700, ORUFI11G08150, ORUFI08G03790, ORUFI10G08040, ORUFI03G09400, EPlORUG00000000128,
ORUFI09G07580, ORUFI07G24910, ORUFI12G14380, ORUFI07G04360, ORUFI04G08200, ORUFI12G21090, ORUFI12G12630, ORUFI08G19850, ORUFI06G21320, ORUFI07G11860, ORUFI04G19030, ORUFI03G32680, ORUFI07G19260, ORUFI05G11610, ORUFI07G20070, ORUFI05G30250, ORUFI01G21190, ORUFI08G17500, ORUFI01G07670, ORUFI03G38640, ORUFI02G09100, ORUFI01G47980, ORUFI03G17720, ORUFI05G01690, ORUFI04G21470,
ORUFI08G13490, ORUFI03G07630, ORUFI03G07270, ORUFI04G20740, ORUFI11G08580, ORUFI05G22790, ORUFI04G03350, ORUFI09G00650, ORUFI11G13730, ORUFI06G13770, ORUFI03G00910, ORUFI03G06480, ORUFI12G19350, ORUFI01G35070, ORUFI02G20290, ORUFI01G35470, ORUFI04G25870, ORUFI07G28160, ORUFI11G00560, ORUFI12G08030, ORUFI09G05090, ORUFI01G28260, ORUFI02G33770, EPlORUG00000000328, ORUFI02G36530,
ORUFI09G09890, ORUFI04G15430, ORUFI02G07890, ORUFI12G13780, ORUFI12G03470, ORUFI03G39550, ORUFI05G21800, ORUFI05G10940, ORUFI02G37050, ORUFI01G26940, ORUFI04G19730, ORUFI03G36240, ORUFI11G21210, ORUFI07G19700, ORUFI05G04180, ORUFI04G21050, ORUFI04G20370, ORUFI02G32790, ORUFI01G07680, ORUFI07G20700, ORUFI02G03740, ORUFI07G24870, ORUFI11G06690, ORUFI06G20480, ORUFI01G31690,
ORUFI12G10510, ORUFI02G38820, ORUFI06G24170, ORUFI05G26760, ORUFI12G04940, ORUFI10G17920, ORUFI09G17600, ORUFI06G02230, ORUFI03G31640, ORUFI08G16450, ORUFI02G10530, ORUFI08G22340, ORUFI03G31550, ORUFI03G25600, ORUFI03G30930, ORUFI05G26980, ORUFI01G06250, ORUFI08G07270, ORUFI02G18640, ORUFI08G23970, ORUFI05G23490, ORUFI11G01130, ORUFI02G20940, ORUFI07G03110, ORUFI02G37090,
ORUFI01G34480, ORUFI07G26540, ORUFI07G10730, ORUFI04G11600, ORUFI11G13050, ORUFI01G31310, ORUFI02G06750, ORUFI11G04310, ORUFI11G08140, ORUFI08G10510, ORUFI12G09850, ORUFI01G02100, ORUFI02G11080, ORUFI11G20620, ORUFI02G19940, ORUFI03G39050, ORUFI06G29970, ORUFI08G23070, ORUFI06G21540, EPlORUG00000000520, ORUFI06G06530, ORUFI11G22450, ORUFI09G08150, ORUFI07G19470, ORUFI06G22470,
ORUFI07G02870, ORUFI05G14760, EPlORUG00000000539, ORUFI03G05020, ORUFI11G21590, ORUFI11G21500, ORUFI07G14010, ORUFI10G11190, ORUFI10G08870, ORUFI05G02190, ORUFI06G13880, ORUFI09G16930, ORUFI02G18130, ORUFI05G14440, ORUFI11G11590, ORUFI12G05620, ORUFI08G10150, ORUFI09G11990, ORUFI06G07880, ORUFI04G19810, ORUFI07G06860, EPlORUG00000000712, ORUFI08G03360, ORUFI10G09250, ORUFI06G19680,
ORUFI03G41030, ORUFI03G16750, ORUFI10G09100, ORUFI07G19960, ORUFI08G01820, ORUFI06G04420, ORUFI06G25950, EPlORUG00000002430, ORUFI02G03230, EPlORUG00000002936, ORUFI03G04740, ORUFI11G04020, ORUFI06G20100, ORUFI05G03740, ORUFI03G02600, ORUFI10G03120, ORUFI11G17240, ORUFI12G20420, ORUFI07G00650, ORUFI04G00600, ORUFI03G29470, ORUFI09G11970, ORUFI02G11900, ORUFI07G02400, ORUFI02G23150,
ORUFI02G07130, ORUFI02G08010, ORUFI09G19680, ORUFI07G09500, ORUFI01G09790, ORUFI09G06850, ORUFI06G20660, ORUFI10G19110, ORUFI03G36440, ORUFI03G20120, ORUFI03G41050, ORUFI06G28640, ORUFI06G18110, ORUFI05G19690, ORUFI03G17700, ORUFI07G06540, ORUFI03G02820, ORUFI02G34630, ORUFI12G18690, ORUFI10G19900, ORUFI12G03920, ORUFI01G29840, ORUFI10G12670, ORUFI12G14100, ORUFI02G27690,
ORUFI10G10770, ORUFI08G06450, ORUFI11G05530, ORUFI02G18680, ORUFI02G20080, ORUFI12G20020, ORUFI03G33680, ORUFI10G13770, ORUFI05G03760, ORUFI08G02040, ORUFI02G32690, ORUFI04G25460, ORUFI03G42590, ORUFI08G22000, ORUFI02G39490, ORUFI05G14000, ORUFI06G16060, ORUFI01G18980, ORUFI03G13940, ORUFI11G03400, ORUFI07G11830, ORUFI05G07090, ORUFI02G05640, ORUFI07G07840, ORUFI08G15680,
ORUFI03G21830, EPlORUG00000000818, ORUFI08G03720, ORUFI09G15710, ORUFI08G21210, ORUFI05G29090, ORUFI09G16680, ORUFI11G22300, ORUFI09G02890, ORUFI09G10590, ORUFI12G05870, ORUFI08G17030, ORUFI05G22420, ORUFI11G05540, ORUFI07G21710, ORUFI10G12160, ORUFI06G05810, ORUFI09G12330, ORUFI12G14560, ORUFI12G01710, ORUFI11G02690, ORUFI04G31340, ORUFI06G03150, ORUFI01G27840, ORUFI02G31540,
ORUFI01G33460, ORUFI06G28630, ORUFI08G05220, ORUFI04G31090, ORUFI11G17610, ORUFI02G36850, ORUFI09G15150, ORUFI02G16990, ORUFI09G07250, ORUFI01G17530, ORUFI10G16790, ORUFI11G15490, ORUFI07G03670, ORUFI11G05570, ORUFI01G28070, ORUFI03G31830, ORUFI08G14720, ORUFI08G03200, ORUFI03G12610, ORUFI07G02620, ORUFI03G27840, ORUFI11G03770, ORUFI04G11280, ORUFI06G03160, ORUFI06G12560,
ORUFI10G20430, ORUFI12G22580, ORUFI02G16430, ORUFI10G18240, ORUFI02G07720, ORUFI08G18960, ORUFI02G34520, ORUFI04G24800, ORUFI02G02710, ORUFI06G25340, ORUFI02G00830, ORUFI10G18840, ORUFI01G41950, ORUFI08G16290, ORUFI02G35970, ORUFI05G02670, ORUFI01G43030, ORUFI05G28800, ORUFI01G05640, ORUFI04G14240, ORUFI05G01870, ORUFI03G41230, ORUFI07G09410, ORUFI01G33260, ORUFI02G09650,
ORUFI06G02600, ORUFI04G00110, ORUFI02G33460, ORUFI02G04630, ORUFI07G17130, ORUFI02G08690, ORUFI07G24680, ORUFI02G21810, ORUFI08G05840, ORUFI09G12600, ORUFI02G05590, ORUFI01G19620, ORUFI05G30290, ORUFI06G26590, ORUFI04G28540, ORUFI04G03660, ORUFI06G01250, ORUFI04G16380, ORUFI09G15500, ORUFI06G04510, ORUFI01G10900, ORUFI03G13420, ORUFI07G27440, ORUFI05G00510, ORUFI03G12320,
ORUFI02G19310, ORUFI08G22740, ORUFI03G05540, ORUFI06G28930, ORUFI10G19000, ORUFI08G23510, ORUFI02G34350, ORUFI06G22930, ORUFI01G48270, ORUFI01G26460, ORUFI02G31360, ORUFI12G13360, ORUFI03G11150, ORUFI06G08450, ORUFI09G18300, ORUFI04G05380, ORUFI09G20110, ORUFI01G43970, ORUFI02G22210, ORUFI07G11120, ORUFI04G25370, ORUFI12G04680, ORUFI07G21050, ORUFI04G23880, ORUFI03G05310,
ORUFI03G36150, ORUFI07G05050, ORUFI06G25820, ORUFI02G38650, ORUFI03G08920, ORUFI06G19660, ORUFI09G15280, ORUFI06G02870, ORUFI02G17200, ORUFI09G06640, ORUFI10G11990, ORUFI02G11120, ORUFI10G17340, ORUFI03G06840, ORUFI06G01930, ORUFI08G08560, ORUFI05G20630, ORUFI03G22480, ORUFI02G02270, ORUFI05G15380, ORUFI05G22900, ORUFI06G12420, ORUFI03G34010, ORUFI03G16000, ORUFI06G23170,
ORUFI03G07530, ORUFI01G11610, ORUFI01G06080, EPlORUG00000003099, ORUFI09G20950, ORUFI03G02710, ORUFI09G08930, ORUFI12G07040, ORUFI08G13340, ORUFI09G18420, ORUFI11G18030, ORUFI12G05640, ORUFI01G25590, ORUFI04G00350, ORUFI03G04960, ORUFI04G20490, ORUFI03G09980, ORUFI08G25020, ORUFI05G24540, ORUFI03G07660, ORUFI01G06180, ORUFI08G10740, ORUFI01G32110, ORUFI08G17510, ORUFI04G19150,
ORUFI03G23550, ORUFI07G03990, ORUFI09G15040, ORUFI05G18790, ORUFI03G19010, ORUFI07G20250, ORUFI01G46270, ORUFI04G00520, ORUFI03G18150, ORUFI06G21340, ORUFI09G06950, ORUFI10G16040, ORUFI10G12710, ORUFI01G37200, ORUFI06G19640, ORUFI04G09730, ORUFI07G13650, ORUFI05G20300, ORUFI01G33620, ORUFI03G38580, ORUFI06G04030, ORUFI05G15280, ORUFI02G26740, ORUFI11G07060, ORUFI06G25840,
ORUFI01G31380, ORUFI01G44080, ORUFI04G28070, ORUFI03G41750, ORUFI05G13760, ORUFI11G19610, ORUFI03G24770, EPlORUG00000001352, ORUFI02G14510, ORUFI05G04870, ORUFI08G22990, ORUFI09G19390, ORUFI06G03440, ORUFI07G15450, ORUFI09G08590, ORUFI06G27710, ORUFI01G21430, ORUFI07G03300, ORUFI06G29260, ORUFI01G36130, ORUFI03G41350, ORUFI10G02770, ORUFI03G17370, ORUFI02G20330, ORUFI11G22240,
ORUFI03G43510, ORUFI10G07970, ORUFI04G02470, ORUFI02G21680, ORUFI01G16370, ORUFI07G21900, ORUFI11G16310, ORUFI01G26980, ORUFI05G13580, ORUFI05G12160, EPlORUG00000002688, ORUFI01G10030, ORUFI08G08900, ORUFI01G23710, ORUFI03G40720, ORUFI03G23180, ORUFI01G01970, ORUFI01G47910, ORUFI08G17930, ORUFI04G14220, ORUFI01G37670, ORUFI01G11870, ORUFI12G19660, ORUFI05G29510, ORUFI04G25820
